UDP-N-acetyl-alpha-D-glucosamine biosynthesis in Legionella fallonii LLAP-10

Class: Nucleotide-sugar biosynthesis. Proteins placed by automatic annotation (unreviewed entries).

Sub-pathway: UDP-N-acetyl-alpha-D-glucosamine from N-acetyl-alpha-D-glucosamine 1-phosphate
Step 1 of 1: UDP-N-acetylglucosamine diphosphorylase (EC 2.7.7.23); glucosamine-1-phosphate N-acetyltransferase (EC 2.3.1.157). Genes: glmU (LFA_3607, A0A098GBS5)
  N-acetyl-alpha-D-glucosamine 1-phosphate + UTP + H(+) = UDP-N-acetyl-alpha-D-glucosamine + diphosphate [RHEA:13509]
  alpha-D-glucosamine 1-phosphate + acetyl-CoA = N-acetyl-alpha-D-glucosamine 1-phosphate + CoA + H(+) [RHEA:13725]
